Organism: Danio rerio

Ligands in cell-cell communication lists:
1. cbln4: listed by ConnectomeDB2025; inferred from the human pair; PMID 35544694
2. ntn1a: listed by ConnectomeDB2025; inferred from the human pair; PMID 12636918
3. ntn2: listed by ConnectomeDB2025; inferred from the human pair; PMID 10366627, 15520228
4. rgma: listed by ConnectomeDB2025; inferred from the human pair; PMID 15258590
5. rgmb: listed by ConnectomeDB2025; inferred from the human pair; PMID 19944164
6. si:dkey-202e22.2: listed by ConnectomeDB2025; inferred from the human pair; PMID 18719102

Receptor: neo1a